Pathway: Biosynthesis of unsaturated fatty acids - Shewanella livingstonensis
KEGG pathway slj01040
Organism: Shewanella livingstonensis (Prokaryotes > Bacteria > other Gammaproteobacteria > Shewanella)
Genes are placed on KEGG's reference pathway by orthology. The organism may not use every step.
Class: Metabolism > Lipid metabolism

## Reactions
* Palmitoyl-CoA => Hexadecanoic acid. Palmitoyl-CoA + H2O <=> CoA + Hexadecanoic acid (R01274, EC 3.1.2.2, 3.1.2.20, 3.1.2.-). Catalysed by acyl-CoA thioesterase I: EGC82_08290; acyl-CoA thioesterase II: tesB (EGC82_15515).
* Stearoyl-CoA => Oleoyl-CoA. Stearoyl-CoA + 2 Ferrocytochrome b5 + Oxygen + 2 H+ <=> Oleoyl-CoA + 2 Ferricytochrome b5 + 2 H2O (R02222, EC 1.14.19.1). Catalysed by stearoyl-CoA desaturase (Delta-9 desaturase): EGC82_01765.
* Links Stearoyl-CoA and Oleoyl-CoA. Stearoyl-CoA + NADPH + H+ + Oxygen <=> Oleoyl-CoA + NADP+ + 2 H2O (R12048, EC 1.14.19.-). Catalysed by NADPH-dependent stearoyl-CoA 9-desaturase: EGC82_12410; stearoyl-CoA 9-desaturase NADPH oxidoreductase: EGC82_12415.
* Palmitoyl-CoA => Palmitoleoyl-CoA. Palmitoyl-CoA + 2 Ferrocytochrome b5 + Oxygen + 2 H+ <=> Palmitoleoyl-CoA + 2 Ferricytochrome b5 + 2 H2O (R12173, EC 1.14.19.1). Catalysed by stearoyl-CoA desaturase (Delta-9 desaturase): EGC82_01765.

## Compounds on the reference map, across all species
Palmitoyl-CoA; Arachidonate; Hexadecanoic acid; Stearoyl-CoA; Oleoyl-CoA; (9Z)-Octadecenoic acid; Oleoyl-[acyl-carrier protein]; Octadecanoic acid; Linoleate; Eicosanoyl-CoA; Linoleoyl-CoA; Arachidonyl-CoA; gamma-Linolenoyl-CoA; Dihomo-gamma-linolenate; 8,11,14-Eicosatrienoyl-CoA; Octadecanoyl-[acyl-carrier protein]; Hexadecanoyl-[acp]; Icosanoic acid; (6Z,9Z,12Z)-Octadecatrienoic acid; (9Z,12Z,15Z)-Octadecatrienoic acid; (5Z,8Z,11Z,14Z,17Z)-Icosapentaenoic acid; (4Z,7Z,10Z,13Z,16Z,19Z)-Docosahexaenoic acid; Docosanoic acid; Erucic acid; Tetracosanoic acid; (15Z)-Tetracosenoic acid; Linoleoyl-[acyl-carrier protein]; alpha-Linolenoyl-ACP; (9Z,12Z,15Z)-Octadecatrienoyl-CoA; (6Z,9Z,12Z,15Z)-Octadecatetraenoyl-CoA; (8Z,11Z,14Z,17Z)-Icosatetraenoyl-CoA; (5Z,8Z,11Z,14Z,17Z)-Icosapentaenoyl-CoA; (7Z,10Z,13Z,16Z,19Z)-Docosapentaenoyl-CoA; (9Z,12Z,15Z,18Z,21Z)-Tetracosapentaenoyl-CoA; (6Z,9Z,12Z,15Z,18Z,21Z)-Tetracosahexaenoyl-CoA; (4Z,7Z,10Z,13Z,16Z,19Z)-Docosahexaenoyl-CoA; (7Z,10Z,13Z,16Z)-Docosatetraenoyl-CoA; (9Z,12Z,15Z,18Z)-Tetracosatetraenoyl-CoA; (6Z,9Z,12Z,15Z,18Z)-Tetracosapentaenoyl-CoA; (4Z,7Z,10Z,13Z,16Z)-Docosapentaenoyl-CoA; (11Z,14Z,17Z)-Icosatrienoyl-CoA; (11Z,14Z)-Icosadienoyl-CoA; (7Z,10Z,13Z,16Z,19Z)-Docosapentaenoic acid; Icosatrienoic acid; Icosadienoic acid; Icosenoic acid; Adrenic acid; Docosanoyl-CoA; Tetracosanoyl-CoA; Icosenoyl-CoA; Docosenoyl-CoA; Tetracosenoyl-CoA; (13Z,16Z)-Docosadienoic acid; (13Z,16Z)-Docosadienoyl-CoA; Ximenoyl-CoA; Palmitoleoyl-CoA; Cerotoyl-CoA; Montanoyl-CoA; (6Z,9Z)-Octadecadienoyl-CoA; (8Z,11Z)-Icosadienoyl-CoA; (5Z,8Z,11Z)-Icosatrienoyl-CoA; (7Z,10Z,13Z)-Docosatrienoyl-CoA; Sapienoyl-CoA; cis-Vaccenoyl-CoA; Paullinoyl-CoA; (11Z,14Z,17Z,20Z,23Z)-Hexacosapentaenoyl-CoA; (13Z,16Z,19Z,22Z,25Z)-Octacosapentaenoyl-CoA; (8Z,11Z,14Z,17Z,20Z,23Z)-Hexacosahexaenoyl-CoA; (10Z,13Z,16Z,19Z,22Z,25Z)-Octacosahexaenoyl-CoA; (11Z,14Z,17Z,20Z)-Hexacosatetraenoyl-CoA; (13Z,16Z,19Z,22Z)-Octacosatetraenoyl-CoA; (8Z,11Z,14Z,17Z,20Z)-Hexacosapentaenoyl-CoA; (10Z,13Z,16Z,19Z,22Z)-Octacosapentaenoyl-CoA; (6Z,9Z)-Hexadecadienoyl-CoA
